A KEGG organism pathway
Organism: Herminiimonas arsenicoxydans (Prokaryotes > Bacteria > Betaproteobacteria > Herminiimonas)
The steps and any description are KEGG's general ones. This genome's genes are matched to them by orthology.

[Reaction sequence 1]
1) Phosphoenolpyruvate + CO2 => Oxaloacetate. Orthophosphate + Oxaloacetate <=> H2O + Phosphoenolpyruvate + CO2 (R00345, EC 4.1.1.31). Catalysed by phosphoenolpyruvate carboxylase: ppc (HEAR1006).
2) Oxaloacetate => (S)-Malate. (S)-Malate + NAD+ <=> Oxaloacetate + NADH + H+ (R00342, EC 1.1.1.37). Catalysed by malate dehydrogenase: mdh (HEAR1780).

[Reaction sequence 2 (genes listed for only part of it)]
1) CO2 + D-Ribulose 1,5-bisphosphate => 3-Phospho-D-glycerate. Reaction R00024. No gene is listed for this step.
2) 3-Phospho-D-glycerate => 3-Phospho-D-glyceroyl phosphate. ATP + 3-Phospho-D-glycerate <=> ADP + 3-Phospho-D-glyceroyl phosphate (R01512, EC 2.7.2.3). Catalysed by phosphoglycerate kinase: pgk (HEAR2610).
3) 3-Phospho-D-glyceroyl phosphate => D-Glyceraldehyde 3-phosphate. D-Glyceraldehyde 3-phosphate + Orthophosphate + NAD+ <=> 3-Phospho-D-glyceroyl phosphate + NADH + H+ (R01061, EC 1.2.1.12). Catalysed by glyceraldehyde 3-phosphate dehydrogenase (phosphorylating): gap (HEAR0850).
4) D-Glyceraldehyde 3-phosphate <=> Glycerone phosphate (R01015, EC 5.3.1.1). Catalysed by triosephosphate isomerase (TIM): tpiA (HEAR1828).
5) D-Glyceraldehyde 3-phosphate + Glycerone phosphate => D-Fructose 1,6-bisphosphate. D-Fructose 1,6-bisphosphate <=> Glycerone phosphate + D-Glyceraldehyde 3-phosphate (R01068, EC 4.1.2.13). Catalysed by fructose-bisphosphate aldolase, class II: cbbA (HEAR2609).
6) D-Fructose 1,6-bisphosphate => D-Fructose 6-phosphate. D-Fructose 1,6-bisphosphate + H2O <=> D-Fructose 6-phosphate + Orthophosphate (R00762, EC 3.1.3.11). Catalysed by fructose-1,6-bisphosphatase I: fbp1 (HEAR0572).
7) D-Fructose 6-phosphate + D-Glyceraldehyde 3-phosphate <=> D-Erythrose 4-phosphate + D-Xylulose 5-phosphate (R01067, EC 2.2.1.1). Catalysed by transketolase: tkt (HEAR0848).
8) D-Erythrose 4-phosphate + Glycerone phosphate => Sedoheptulose 1,7-bisphosphate. Sedoheptulose 1,7-bisphosphate <=> Glycerone phosphate + D-Erythrose 4-phosphate (R01829, EC 4.1.2.13). Catalysed by fructose-bisphosphate aldolase, class II: cbbA.
9) From the product of step 7: D-Erythrose 4-phosphate + D-Fructose 6-phosphate => Sedoheptulose 7-phosphate + D-Glyceraldehyde 3-phosphate. Sedoheptulose 7-phosphate + D-Glyceraldehyde 3-phosphate <=> D-Erythrose 4-phosphate + D-Fructose 6-phosphate (R08575, EC 2.2.1.2). Catalysed by transaldolase: tal (HEAR1082).
10) From the product of step 8: Sedoheptulose 1,7-bisphosphate => Sedoheptulose 7-phosphate. Reaction R01845. No gene is listed for this step.
11) Sedoheptulose 7-phosphate + D-Glyceraldehyde 3-phosphate <=> D-Ribose 5-phosphate + D-Xylulose 5-phosphate (R01641, EC 2.2.1.1). Catalysed by transketolase: tkt.
12) D-Ribose 5-phosphate <=> D-Ribulose 5-phosphate (R01056, EC 5.3.1.6). Catalysed by ribose 5-phosphate isomerase A: rpiA (HEAR1091).
13) From the product of step 11: D-Xylulose 5-phosphate => D-Ribulose 5-phosphate. D-Ribulose 5-phosphate <=> D-Xylulose 5-phosphate (R01529, EC 5.1.3.1). Catalysed by ribulose-phosphate 3-epimerase: rpe (HEAR0202).
14) D-Ribulose 5-phosphate => D-Ribulose 1,5-bisphosphate. Reaction R01523. No gene is listed for this step.

[Further reactions]
* (S)-Malate <=> Pyruvate + CO2. (S)-Malate + NADP+ <=> Pyruvate + CO2 + NADPH + H+ (R00216, EC 1.1.1.40). Catalysed by malate dehydrogenase (oxaloacetate-decarboxylating)(NADP+): HEAR0648.

[Compounds on the reference map, across all species]
H2O; CO2; Pyruvate; Oxaloacetate; L-Alanine; L-Aspartate; Phosphoenolpyruvate; D-Fructose 6-phosphate; Glycerone phosphate; D-Ribose 5-phosphate; D-Glyceraldehyde 3-phosphate; (S)-Malate; 3-Phospho-D-glycerate; D-Ribulose 5-phosphate; D-Xylulose 5-phosphate; 3-Phospho-D-glyceroyl phosphate; D-Erythrose 4-phosphate; D-Fructose 1,6-bisphosphate; Sedoheptulose 1,7-bisphosphate; D-Ribulose 1,5-bisphosphate; Sedoheptulose 7-phosphate

The pathway described above: Carbon fixation in photosynthetic organisms - Herminiimonas arsenicoxydans
KEGG pathway har00710
Class: Metabolism > Energy metabolism

[Modules complete in this genome]
* CAM (Crassulacean acid metabolism), dark (M00168)

[Related pathways]
* Glycolysis / Gluconeogenesis; Phenylalanine, tyrosine and tryptophan biosynthesis; Glyoxylate and dicarboxylate metabolism; Other carbon fixation pathways
